Pathway: Cobalamin transport and metabolism - Euzebyella marina
KEGG pathway emar04980
Organism: Euzebyella marina (Prokaryotes > Bacteria > Bacteroidota > Euzebyella)
Projected from a reference pathway through KEGG orthologs, so not all of it need apply to this organism.
Class: Organismal Systems > Digestive system

[Interactions and regulation (reference wiring, genes placed by orthology)]
  D1013_15425 [MMAB] activates Cob(II)alamin by binding.
  Cobamide coenzyme activates D1013_04275 [MUT]/D1013_04280 [MUT].
  Cobamide coenzyme binds meaB.
  meaB binds D1013_04275 [MUT]/D1013_04280 [MUT].

[Genes]
  D1013_15425: cob(I)yrinic acid a,c-diamide adenosyltransferase [K00798; EC 2.5.1.17]
  meaB (D1013_15545): methylmalonyl Co-A mutase-associated GTPase MeaB [K07588; EC 3.6.5.-]
  D1013_04275: methylmalonyl-CoA mutase [K01847; EC 5.4.99.2]
  D1013_04280: methylmalonyl-CoA mutase [K01847; EC 5.4.99.2]
  D1013_05375: 5-methyltetrahydrofolate--homocysteine methyltransferase [K00548; EC 2.1.1.13]
  D1013_05385: methionine synthase [K00548; EC 2.1.1.13]
